Arginine and proline metabolism - Shewanella frigidimarina
KEGG pathway sfr00330
Organism: Shewanella frigidimarina (Prokaryotes > Bacteria > other Gammaproteobacteria > Shewanella)
Derived from the reference map by orthology, which does not show that the pathway is active here.
Class: Metabolism > Amino acid metabolism

Proline biosynthesis, glutamate => proline (module M00015, complete in this genome)
(1) L-Glutamate => L-Glutamyl 5-phosphate. ATP + L-Glutamate <=> ADP + L-Glutamyl 5-phosphate (R00239, EC 2.7.2.11). Catalysed by glutamate 5-kinase: Sfri_0763, Sfri_0966.
(2) L-Glutamyl 5-phosphate => L-Glutamate 5-semialdehyde. L-Glutamate 5-semialdehyde + Orthophosphate + NADP+ <=> L-Glutamyl 5-phosphate + NADPH + H+ (R03313, EC 1.2.1.41). Catalysed by glutamate-5-semialdehyde dehydrogenase: Sfri_0967, Sfri_0762.
(3) L-Glutamate 5-semialdehyde <=> (S)-1-Pyrroline-5-carboxylate. L-Glutamate 5-semialdehyde <=> (S)-1-Pyrroline-5-carboxylate + H2O (R03314). Non-enzymatic.
(4) (S)-1-Pyrroline-5-carboxylate <=> L-Proline. L-Proline + NADP+ <=> (S)-1-Pyrroline-5-carboxylate + NADPH + H+ (R01251, EC 1.5.1.2). Catalysed by pyrroline-5-carboxylate reductase: Sfri_0761, Sfri_2861.

Proline degradation, proline => glutamate (module M00970, complete in this genome)
(1) L-Proline => (S)-1-Pyrroline-5-carboxylate. L-Proline + Quinone <=> (S)-1-Pyrroline-5-carboxylate + Hydroquinone (R01253, EC 1.5.5.2). Catalysed by RHH-type transcriptional regulator, proline utilization regulon repressor / proline dehydrogenase / delta 1-pyrroline-5-carboxylate dehydrogenase: Sfri_0568.
(2) (S)-1-Pyrroline-5-carboxylate <=> L-Glutamate 5-semialdehyde. L-Glutamate 5-semialdehyde <=> (S)-1-Pyrroline-5-carboxylate + H2O (R03314). Non-enzymatic.
(3) L-Glutamate 5-semialdehyde => L-Glutamate. L-Glutamate 5-semialdehyde + NADP+ + H2O <=> L-Glutamate + NADPH + H+ (R13148, EC 1.2.1.88). Catalysed by RHH-type transcriptional regulator, proline utilization regulon repressor / proline dehydrogenase / delta 1-pyrroline-5-carboxylate dehydrogenase: Sfri_0568.

Arginine succinyltransferase pathway, arginine => glutamate (module M00879, partly present)
(1) L-Arginine => N2-Succinyl-L-arginine. Succinyl-CoA + L-Arginine <=> CoA + N2-Succinyl-L-arginine (R00832, EC 2.3.1.109). Catalysed by arginine N-succinyltransferase: Sfri_3298.
(2) N2-Succinyl-L-arginine => N2-Succinyl-L-ornithine. N2-Succinyl-L-arginine + 2 H2O <=> N2-Succinyl-L-ornithine + CO2 + 2 Ammonia (R04189, EC 3.5.3.23). Catalysed by succinylarginine dihydrolase: Sfri_2479.
(3) N2-Succinyl-L-ornithine => N-Succinyl-L-glutamate 5-semialdehyde. Reaction R04217. No gene is listed for this step.
(4) N-Succinyl-L-glutamate 5-semialdehyde => N-Succinyl-L-glutamate. N-Succinyl-L-glutamate 5-semialdehyde + NAD+ + H2O <=> N-Succinyl-L-glutamate + NADH + H+ (R05049, EC 1.2.1.71). Catalysed by succinylglutamic semialdehyde dehydrogenase: Sfri_3297.
(5) N-Succinyl-L-glutamate => L-Glutamate. N-Succinyl-L-glutamate + H2O <=> L-Glutamate + Succinate (R00411, EC 3.5.1.96). Catalysed by succinylglutamate desuccinylase: Sfri_1934.

Polyamine biosynthesis, arginine => agmatine => putrescine => spermidine (module M00133, partly present)
(1) L-Arginine => Agmatine. L-Arginine <=> Agmatine + CO2 (R00566, EC 4.1.1.19). Catalysed by arginine decarboxylase: Sfri_1698.
(2) Agmatine => Putrescine. Reaction R01157. No gene is listed for this step.
(3) New starting compound: S-Adenosyl-L-methionine => S-Adenosylmethioninamine. S-Adenosyl-L-methionine + H+ <=> S-Adenosylmethioninamine + CO2 (R00178, EC 4.1.1.50). Catalysed by S-adenosylmethionine decarboxylase: Sfri_1699.
(4) S-Adenosylmethioninamine + Putrescine => Spermidine. S-Adenosylmethioninamine + Putrescine <=> 5'-Methylthioadenosine + Spermidine (R01920, EC 2.5.1.16). Catalysed by spermidine synthase: Sfri_3264, Sfri_2501.

GABA biosynthesis, prokaryotes, putrescine => GABA (module M00136, partly present)
(1) Putrescine => gamma-L-Glutamylputrescine. Reaction R07414. No gene is listed for this step.
(2) gamma-L-Glutamylputrescine => gamma-Glutamyl-gamma-aminobutyraldehyde. gamma-L-Glutamylputrescine + H2O + Oxygen <=> gamma-Glutamyl-gamma-aminobutyraldehyde + Ammonia + Hydrogen peroxide (R07415, EC 1.4.3.-). Catalysed by gamma-glutamylputrescine oxidase: Sfri_3005, Sfri_3014.
(3) gamma-Glutamyl-gamma-aminobutyraldehyde => 4-(L-gamma-Glutamylamino)butanoate. gamma-Glutamyl-gamma-aminobutyraldehyde + NAD+ + H2O <=> 4-(L-gamma-Glutamylamino)butanoate + NADH + H+ (R07417, EC 1.2.1.99). Catalysed by 4-(gamma-glutamylamino)butanal dehydrogenase: Sfri_3021. Alternatively: gamma-Glutamyl-gamma-aminobutyraldehyde + NADP+ + H2O <=> 4-(L-gamma-Glutamylamino)butanoate + NADPH + H+ (R07418, EC 1.2.1.99). Catalysed by 4-(gamma-glutamylamino)butanal dehydrogenase: Sfri_3021.
(4) 4-(L-gamma-Glutamylamino)butanoate => 4-Aminobutanoate. Reaction R07419. No gene is listed for this step.

Further reactions
- (S)-1-Pyrroline-5-carboxylate <=> L-Proline. L-Proline + NAD+ <=> (S)-1-Pyrroline-5-carboxylate + NADH + H+ (R01248, EC 1.5.1.2). Catalysed by pyrroline-5-carboxylate reductase: Sfri_0761, Sfri_2861.
- L-Ornithine => Putrescine. L-Ornithine <=> Putrescine + CO2 (R00670, EC 4.1.1.17). Catalysed by ornithine decarboxylase: Sfri_3405.
- 4-Guanidinobutanamide => 4-Guanidinobutanoate. 4-Guanidinobutanamide + H2O <=> 4-Guanidinobutanoate + Ammonia (R03180, EC 3.5.1.4). Catalysed by amidase: Sfri_1616.
- Agmatine => N-Carbamoylputrescine. Agmatine + H2O <=> N-Carbamoylputrescine + Ammonia (R01416, EC 3.5.3.12). Catalysed by agmatine deiminase: Sfri_1615.
- Putrescine => 4-Aminobutyraldehyde. Putrescine + Pyruvate <=> 4-Aminobutyraldehyde + L-Alanine (R08714, EC 2.6.1.113). Catalysed by putrescine---pyruvate transaminase: Sfri_3010.
- L-Glutamate 5-semialdehyde => L-Glutamate. L-Glutamate 5-semialdehyde + NAD+ + H2O <=> L-Glutamate + NADH + H+ (R00245, EC 1.2.1.88). Catalysed by RHH-type transcriptional regulator, proline utilization regulon repressor / proline dehydrogenase / delta 1-pyrroline-5-carboxylate dehydrogenase: Sfri_0568.
- (S)-1-Pyrroline-5-carboxylate => L-Glutamate. (S)-1-Pyrroline-5-carboxylate + NAD+ + 2 H2O <=> L-Glutamate + NADH + H+ (R00707, EC 1.2.1.88). Catalysed by RHH-type transcriptional regulator, proline utilization regulon repressor / proline dehydrogenase / delta 1-pyrroline-5-carboxylate dehydrogenase: Sfri_0568.
- L-1-Pyrroline-3-hydroxy-5-carboxylate => Hydroxyproline. Hydroxyproline + NAD+ <=> L-1-Pyrroline-3-hydroxy-5-carboxylate + NADH + H+ (R03291, EC 1.5.1.2). Catalysed by pyrroline-5-carboxylate reductase: Sfri_0761, Sfri_2861.
- L-1-Pyrroline-3-hydroxy-5-carboxylate => Hydroxyproline. Hydroxyproline + NADP+ <=> L-1-Pyrroline-3-hydroxy-5-carboxylate + NADPH + H+ (R03293, EC 1.5.1.2). Catalysed by pyrroline-5-carboxylate reductase: Sfri_0761, Sfri_2861.
- L-4-Hydroxyglutamate semialdehyde => L-erythro-4-Hydroxyglutamate. L-erythro-4-Hydroxyglutamate + NADH + H+ <=> L-4-Hydroxyglutamate semialdehyde + NAD+ + H2O (R05051, EC 1.2.1.88). Catalysed by RHH-type transcriptional regulator, proline utilization regulon repressor / proline dehydrogenase / delta 1-pyrroline-5-carboxylate dehydrogenase: Sfri_0568.
- L-erythro-4-Hydroxyglutamate => (4R)-4-Hydroxy-2-oxoglutarate. L-erythro-4-Hydroxyglutamate + 2-Oxoglutarate <=> (4R)-4-Hydroxy-2-oxoglutarate + L-Glutamate (R05052, EC 2.6.1.1). Catalysed by aspartate aminotransferase: Sfri_2126.
- L-1-Pyrroline-3-hydroxy-5-carboxylate => L-erythro-4-Hydroxyglutamate. L-1-Pyrroline-3-hydroxy-5-carboxylate + NAD+ + 2 H2O <=> L-erythro-4-Hydroxyglutamate + NADH + H+ (R04444, EC 1.2.1.88). Catalysed by RHH-type transcriptional regulator, proline utilization regulon repressor / proline dehydrogenase / delta 1-pyrroline-5-carboxylate dehydrogenase: Sfri_0568.
- L-1-Pyrroline-3-hydroxy-5-carboxylate => L-erythro-4-Hydroxyglutamate. L-1-Pyrroline-3-hydroxy-5-carboxylate + NADP+ + 2 H2O <=> L-erythro-4-Hydroxyglutamate + NADPH + H+ (R04445, EC 1.2.1.88). Catalysed by RHH-type transcriptional regulator, proline utilization regulon repressor / proline dehydrogenase / delta 1-pyrroline-5-carboxylate dehydrogenase: Sfri_0568.

Modules complete in this genome
- Proline biosynthesis, glutamate => proline (M00015)
- Proline degradation, proline => glutamate (M00970)
